# Fructose and mannose metabolism - Paenarthrobacter sp. GOM3
KEGG pathway pago00051
Organism: Paenarthrobacter sp. GOM3 (Prokaryotes > Bacteria > Actinomycetota > Paenarthrobacter)
Genes are placed on KEGG's reference pathway by orthology. The organism may not use every step.
Class: Metabolism > Carbohydrate metabolism

## GDP-Man biosynthesis, Fru-6P => GDP-Man (module M01000, complete in this genome)
(1) D-Fructose 6-phosphate <=> D-Mannose 6-phosphate. D-Mannose 6-phosphate <=> D-Fructose 6-phosphate (R00772, EC 5.3.1.8). Catalysed by mannose-6-phosphate isomerase: manA (IRJ34_06320), manA (IRJ34_09435).
(2) D-Mannose 6-phosphate <=> D-Mannose 1-phosphate (R01818, EC 5.4.2.8). Catalysed by phosphomannomutase: IRJ34_03815, IRJ34_06660.
(3) D-Mannose 1-phosphate => GDP-mannose. GTP + D-Mannose 1-phosphate <=> Diphosphate + GDP-mannose (R00885, EC 2.7.7.13). Catalysed by mannose-1-phosphate guanylyltransferase: IRJ34_06045.

## Further reactions
* D-Fructose => D-Fructose 6-phosphate. ATP + D-Fructose <=> ADP + D-Fructose 6-phosphate (R00760, EC 2.7.1.4). Catalysed by fructokinase: IRJ34_00285, IRJ34_01805, IRJ34_03000, IRJ34_09725.
* D-Fructose 6-phosphate => D-Fructose 1,6-bisphosphate. ATP + D-Fructose 6-phosphate <=> ADP + D-Fructose 1,6-bisphosphate (R00756, EC 2.7.1.11). Catalysed by ATP-dependent phosphofructokinase / diphosphate-dependent phosphofructokinase: IRJ34_03065, IRJ34_14910.
* D-Fructose 1,6-bisphosphate => D-Fructose 6-phosphate. D-Fructose 1,6-bisphosphate + H2O <=> D-Fructose 6-phosphate + Orthophosphate (R00762, EC 3.1.3.11). Catalysed by fructose-1,6-bisphosphatase II: glpX (IRJ34_06310).
* D-Fructose 6-phosphate <=> D-Fructose 1,6-bisphosphate. Diphosphate + D-Fructose 6-phosphate <=> Orthophosphate + D-Fructose 1,6-bisphosphate (R00764, EC 2.7.1.90). Catalysed by ATP-dependent phosphofructokinase / diphosphate-dependent phosphofructokinase: IRJ34_03065, IRJ34_14910.
* D-Fructose 1,6-bisphosphate <=> D-Glyceraldehyde 3-phosphate. D-Fructose 1,6-bisphosphate <=> Glycerone phosphate + D-Glyceraldehyde 3-phosphate (R01068, EC 4.1.2.13). Catalysed by fructose-bisphosphate aldolase, class II: fbaA (IRJ34_02375), fbaA (IRJ34_03115), IRJ34_07015.
* D-Glyceraldehyde 3-phosphate <=> Glycerone phosphate (R01015, EC 5.3.1.1). Catalysed by triosephosphate isomerase (TIM): IRJ34_05330, tpiA (IRJ34_10545).
* D-Fructose 1-phosphate <=> Glycerone phosphate + D-Glyceraldehyde (R02568, EC 4.1.2.13). Catalysed by fructose-bisphosphate aldolase, class II: fbaA, IRJ34_07015.
* D-Fructose 1-phosphate => D-Fructose 1,6-bisphosphate. ATP + D-Fructose 1-phosphate <=> ADP + D-Fructose 1,6-bisphosphate (R13203, EC 2.7.1.56). Catalysed by 1-phosphofructokinase: IRJ34_01335.
* D-Fructose => D-Fructose 1-phosphate. Protein N(pi)-phospho-L-histidine + D-Fructose <=> Protein histidine + D-Fructose 1-phosphate (R03232, EC 2.7.1.202). Catalysed by fructose PTS system EIIA component: IRJ34_14360; fructose PTS system EIIBC or EIIC component: IRJ34_01330.
* 1,4-beta-D-Mannan => D-Mannose. 1,4-beta-D-Mannan + (n-1) H2O <=> n D-Mannose (R01332, EC 3.2.1.78). Catalysed by mannan endo-1,4-beta-mannosidase: IRJ34_09500.
* Fructan => D-Fructose. Fructan(n+1) + H2O <=> D-Fructose + Fructan(n) (R00879, EC 3.2.1.80). Catalysed by fructan beta-fructosidase: IRJ34_03005, IRJ34_06665.
* L-Rhamnose <=> L-Rhamnulose (R02437, EC 5.3.1.14). Catalysed by L-rhamnose isomerase / sugar isomerase: rhaI (IRJ34_18430).
* L-Rhamnulose => L-Rhamnulose 1-phosphate. ATP + L-Rhamnulose <=> ADP + L-Rhamnulose 1-phosphate (R03014, EC 2.7.1.5). Catalysed by rhamnulokinase: IRJ34_18440.
* alpha-D-Glucose <=> D-Fructose (R00878, EC 5.3.1.5). Catalysed by xylose isomerase: xylA (IRJ34_18380).
* D-Sorbitol => alpha-D-Glucose. D-Sorbitol + Oxygen <=> alpha-D-Glucose + Hydrogen peroxide (R11620, EC 1.1.3.41). Catalysed by alditol oxidase: IRJ34_00255.
* D-Allose 6-phosphate <=> D-Allulose 6-phosphate (R09030, EC 5.3.1.6). Catalysed by ribose 5-phosphate isomerase B: IRJ34_03110, IRJ34_05310, IRJ34_11990.
* L-Fucose => L-Fucono-1,5-lactone. L-Fucose + NAD+ <=> L-Fucono-1,5-lactone + NADH + H+ (R08926, EC 1.1.1.122). Catalysed by D-threo-aldose 1-dehydrogenase: IRJ34_18900.
* L-Fucono-1,5-lactone => L-Fuconate. L-Fucono-1,5-lactone + H2O <=> L-Fuconate (R10689, EC 3.1.1.120). Catalysed by L-fucono-1,5-lactonase: IRJ34_18895.
* D-Mannitol 1-phosphate <=> D-Fructose 6-phosphate. D-Mannitol 1-phosphate + NAD+ <=> D-Fructose 6-phosphate + NADH + H+ (R00758, EC 1.1.1.17). Catalysed by mannitol-1-phosphate 5-dehydrogenase: IRJ34_19175.
* D-Mannitol 1-phosphate <=> Mannitol. D-Mannitol 1-phosphate + H2O <=> Mannitol + Orthophosphate (R02167, EC 3.1.3.22). Catalysed by mannitol-1-/sugar-/sorbitol-6-phosphatase: IRJ34_03635.
* Mannitol => D-Mannitol 1-phosphate. Protein N(pi)-phospho-L-histidine + Mannitol <=> Protein histidine + D-Mannitol 1-phosphate (R02704, EC 2.7.1.197). Catalysed by mannitol PTS system EIICBA or EIICB component: IRJ34_19180.

## Modules complete in this genome
* GDP-Man biosynthesis, Fru-6P => GDP-Man (M01000)
